Organism: Methylovorus glucosotrophus SIP3-4. Proteins placed by automatic annotation (unreviewed entries).

Sub-pathway: CDP-diacylglycerol from sn-glycerol 3-phosphate
Step 3 of 3: phosphatidate cytidylyltransferase (EC 2.7.7.41). Genes: Msip34_1406 (C6XDM6)
  a 1,2-diacyl-sn-glycero-3-phosphate + CTP + H(+) = a CDP-1,2-diacyl-sn-glycerol + diphosphate [RHEA:16229]

Pathway: CDP-diacylglycerol biosynthesis (phospholipid metabolism) in Methylovorus glucosotrophus SIP3-4.
